Organism: Sphingomonas ginsenosidimutans. Proteins placed by automatic annotation (unreviewed entries).

Sub-pathway: 7,8-dihydrofolate from 2-amino-4-hydroxy-6-hydroxymethyl-7,8-dihydropteridine diphosphate and 4-aminobenzoate
Step 1 of 2: dihydropteroate synthase (EC 2.5.1.15). Genes: folP (COA17_07570, A0A2A4I0C8)
  (7,8-dihydropterin-6-yl)methyl diphosphate + 4-aminobenzoate = 7,8-dihydropteroate + diphosphate [RHEA:19949]

Sub-pathway: 5,6,7,8-tetrahydrofolate from 7,8-dihydrofolate
Step 1 of 1: dihydrofolate reductase (EC 1.5.1.3). Genes: COA17_13175 (A0A2A4HXB6)
  (6S)-5,6,7,8-tetrahydrofolate + NADP(+) = 7,8-dihydrofolate + NADPH + H(+) [RHEA:15009]

Not placed at a step:
Other members. Genes: folK (COA17_10460, A0A2A4HWL3)

Pathway: tetrahydrofolate biosynthesis (cofactor biosynthesis) in Sphingomonas ginsenosidimutans.
